IMP biosynthesis via de novo pathway in Nitratireductor arenosus

Class: Purine metabolism. Proteins placed by automatic annotation (unreviewed entries).

Sub-pathway: IMP from 5-formamido-1-(5-phospho-D-ribosyl)imidazole-4-carboxamide
Step 1 of 1: IMP cyclohydrolase (EC 3.5.4.10); phosphoribosylaminoimidazolecarboxamide formyltransferase (EC 2.1.2.3). Genes: purH (GN330_03585, A0A844QBJ7)
  IMP + H2O = 5-formamido-1-(5-phospho-D-ribosyl)imidazole-4-carboxamide [RHEA:18445]
  (6R)-10-formyltetrahydrofolate + 5-amino-1-(5-phospho-beta-D-ribosyl)imidazole-4-carboxamide = 5-formamido-1-(5-phospho-D-ribosyl)imidazole-4-carboxamide + (6S)-5,6,7,8-tetrahydrofolate [RHEA:22192]

Sub-pathway: N(1)-(5-phospho-D-ribosyl)glycinamide from 5-phospho-alpha-D-ribose 1-diphosphate
Step 1 of 2: amidophosphoribosyltransferase (EC 2.4.2.14). Genes: purF (GN330_20495, A0A844QK08)
  5-phospho-beta-D-ribosylamine + L-glutamate + diphosphate = 5-phospho-alpha-D-ribose 1-diphosphate + L-glutamine + H2O [RHEA:14905]
Step 2 of 2: phosphoribosylamine--glycine ligase (EC 6.3.4.13). Genes: purD (GN330_16100, A0A844QLD9)
  5-phospho-beta-D-ribosylamine + glycine + ATP = N(1)-(5-phospho-beta-D-ribosyl)glycinamide + ADP + phosphate + H(+) [RHEA:17453]

Sub-pathway: N(2)-formyl-N(1)-(5-phospho-D-ribosyl)glycinamide from N(1)-(5-phospho-D-ribosyl)glycinamide (10-formyl THF route)
Step 1 of 1: phosphoribosylglycinamide formyltransferase 1 (EC 2.1.2.2). Genes: purN (GN330_23165, A0A844QQS1)
  N(1)-(5-phospho-beta-D-ribosyl)glycinamide + (6R)-10-formyltetrahydrofolate = N(2)-formyl-N(1)-(5-phospho-beta-D-ribosyl)glycinamide + (6S)-5,6,7,8-tetrahydrofolate + H(+) [RHEA:15053]

Sub-pathway: 5-amino-1-(5-phospho-D-ribosyl)imidazole from N(2)-formyl-N(1)-(5-phospho-D-ribosyl)glycinamide
Step 1 of 2: phosphoribosylformylglycinamidine synthase (EC 6.3.5.3). Genes: purS (GN330_11155, A0A844QEP6), purL (GN330_11120, A0A844QET9)
  N(2)-formyl-N(1)-(5-phospho-beta-D-ribosyl)glycinamide + L-glutamine + ATP + H2O = 2-formamido-N(1)-(5-O-phospho-beta-D-ribosyl)acetamidine + L-glutamate + ADP + phosphate + H(+) [RHEA:17129]
Step 1 of 2: phosphoribosylformylglycinamidine synthase (EC 6.3.5.3); glutaminase (EC 3.5.1.2). Genes: purQ (GN330_11150, A0A844QIP4)
  N(2)-formyl-N(1)-(5-phospho-beta-D-ribosyl)glycinamide + L-glutamine + ATP + H2O = 2-formamido-N(1)-(5-O-phospho-beta-D-ribosyl)acetamidine + L-glutamate + ADP + phosphate + H(+) [RHEA:17129]
  L-glutamine + H2O = L-glutamate + NH4(+) [RHEA:15889]
Step 2 of 2: phosphoribosylformylglycinamidine cyclo-ligase (EC 6.3.3.1). Genes: purM (GN330_23170, A0A844QKI6)
  2-formamido-N(1)-(5-O-phospho-beta-D-ribosyl)acetamidine + ATP = 5-amino-1-(5-phospho-beta-D-ribosyl)imidazole + ADP + phosphate + H(+) [RHEA:23032]

Sub-pathway: 5-amino-1-(5-phospho-D-ribosyl)imidazole-4-carboxylate from 5-amino-1-(5-phospho-D-ribosyl)imidazole (N5-CAIR route)
Step 1 of 2: 5-(carboxyamino)imidazole ribonucleotide synthase (EC 6.3.4.18). Genes: purK (GN330_03935, A0A844QCP4)
  5-amino-1-(5-phospho-beta-D-ribosyl)imidazole + hydrogencarbonate + ATP = 5-carboxyamino-1-(5-phospho-D-ribosyl)imidazole + ADP + phosphate + 2 H(+) [RHEA:19317]
Step 2 of 2: 5-(carboxyamino)imidazole ribonucleotide mutase (EC 5.4.99.18). Genes: purE (GN330_03930, A0A844QE76)
  5-carboxyamino-1-(5-phospho-D-ribosyl)imidazole + H(+) = 5-amino-1-(5-phospho-D-ribosyl)imidazole-4-carboxylate [RHEA:13193]

Sub-pathway: 5-amino-1-(5-phospho-D-ribosyl)imidazole-4-carboxamide from 5-amino-1-(5-phospho-D-ribosyl)imidazole-4-carboxylate
Step 1 of 2: phosphoribosylaminoimidazolesuccinocarboxamide synthase (EC 6.3.2.6). Genes: purC (GN330_11160, A0A844QIE8)
  5-amino-1-(5-phospho-D-ribosyl)imidazole-4-carboxylate + L-aspartate + ATP = (2S)-2-[5-amino-1-(5-phospho-beta-D-ribosyl)imidazole-4-carboxamido]succinate + ADP + phosphate + 2 H(+) [RHEA:22628]
Step 2 of 2: adenylosuccinate lyase (EC 4.3.2.2). Genes: GN330_08840 (A0A844QDL3)
  (2S)-2-[5-amino-1-(5-phospho-beta-D-ribosyl)imidazole-4-carboxamido]succinate = 5-amino-1-(5-phospho-beta-D-ribosyl)imidazole-4-carboxamide + fumarate [RHEA:23920]
  N(6)-(1,2-dicarboxyethyl)-AMP = fumarate + AMP [RHEA:16853]
